Organism: Solimonas fluminis. Proteins placed by automatic annotation (unreviewed entries).

Sub-pathway: dUMP from dCTP (dUTP route)
Step 1 of 2: dCTP deaminase (EC 3.5.4.13). Genes: dcd (C3942_06720, A0A2S5THL1)
  dCTP + H2O + H(+) = dUTP + NH4(+) [RHEA:22680]
Step 2 of 2: dUTP diphosphatase (EC 3.6.1.23). Genes: dut (C3942_11050, A0A2S5TG73)
  dUTP + H2O = dUMP + diphosphate + H(+) [RHEA:10248]

Pathway: dUMP biosynthesis (pyrimidine metabolism) in Solimonas fluminis.
